DUMP biosynthesis in Aspergillus violaceofuscus CBS 115571

Class: Pyrimidine metabolism. Proteins placed by automatic annotation (unreviewed entries).

Sub-pathway: dUMP from dCTP (dUTP route)
Step 2 of 2: dUTP diphosphatase (EC 3.6.1.23). Genes: BO99DRAFT_402830 (A0A2V5HD64)
  dUTP + H2O = dUMP + diphosphate + H(+) [RHEA:10248]
